Organism: Falsiroseomonas algicola. Proteins placed by automatic annotation (unreviewed entries).

Sub-pathway: dimethylallyl diphosphate from (2E)-4-hydroxy-3-methylbutenyl diphosphate
Step 1 of 1: 4-hydroxy-3-methylbut-2-enyl diphosphate reductase (EC 1.17.7.4). Genes: ispH (G3576_22465, A0A6M1LT77)
  dimethylallyl diphosphate + 2 oxidized [2Fe-2S]-[ferredoxin] + H2O = (2E)-4-hydroxy-3-methylbut-2-enyl diphosphate + 2 reduced [2Fe-2S]-[ferredoxin] + 2 H(+) [RHEA:24825]
  isopentenyl diphosphate + 2 oxidized [2Fe-2S]-[ferredoxin] + H2O = (2E)-4-hydroxy-3-methylbut-2-enyl diphosphate + 2 reduced [2Fe-2S]-[ferredoxin] + 2 H(+) [RHEA:24488]

Pathway: dimethylallyl diphosphate biosynthesis (isoprenoid biosynthesis) in Falsiroseomonas algicola.
